One CAZy family.
Known Activities: Modules of approx. 120 residues. Granular starch-binding function has been demonstrated in the case of Thermoactinomyces vulgaris R-47 α-amylase 1 (TVAI).
3D Structure Status: β-barrel

Together, these records describe Carbohydrate-Binding Module family CBM34.